tRNA modification in Aquaspirillum LM1

Genome GCF_002002905.1 (Betaproteobacteria); 41 of 67 orthologous groups present.

- DusA, tRNA-dihydrouridine synthase (COG0042; EC 1.3.1.91): BXU06_RS09275 (WP_256364046.1, 353 aa), BXU06_RS10035 (WP_077299165.1, 319 aa), BXU06_RS14610 (WP_077302943.1, 349 aa)
  (1) 5,6-dihydrouridine(20) in tRNA + NADP(+) = uridine(20) in tRNA + NADPH + H(+). (2) 5,6-dihydrouridine(20) in tRNA + NAD(+) = uridine(20) in tRNA + NADH + H(+)
- MiaA, tRNA A37 N6-isopentenylltransferase MiaA (COG0324; EC 2.5.1.75): BXU06_RS04245 (WP_077297137.1, 319 aa)
  adenosine(37) in tRNA + dimethylallyl diphosphate = N(6)-dimethylallyladenosine(37) in tRNA + diphosphate
- MiaB, tRNA A37 methylthiotransferase MiaB (COG0621; EC 2.8.4.3): BXU06_RS01170 (WP_256364055.1, 446 aa), BXU06_RS04165 (WP_077297109.1, 442 aa)
  N(6)-dimethylallyladenosine(37) in tRNA + (sulfur carrier)-SH + AH2 + 2 S-adenosyl-L-methionine = 2-methylsulfanyl-N(6)-dimethylallyladenosine(37) in tRNA + (sulfur carrier)-H + 5'-deoxyadenosine + L-methionine + A + S-adenosyl-L-homocysteine + 2 H(+)
- TsaB, tRNA A37 threonylcarbamoyladenosine modification protein TsaB (COG1214): BXU06_RS09930 (WP_077299127.1, 221 aa)
- TsaC, tRNA A37 threonylcarbamoyladenosine synthetase subunit TsaC/SUA5/YrdC (COG0009; EC 2.7.7.87): BXU06_RS01620 (WP_077296211.1, 209 aa), BXU06_RS17090 (WP_077302486.1, 186 aa)
  L-threonine + hydrogencarbonate + ATP = L-threonylcarbamoyladenylate + diphosphate + H2O
- TsaD, tRNA A37 threonylcarbamoyltransferase TsaD (COG0533; EC 2.3.1.234): BXU06_RS05320 (WP_077302680.1, 344 aa)
  L-threonylcarbamoyladenylate + adenosine(37) in tRNA = N(6)-L-threonylcarbamoyladenosine(37) in tRNA + AMP + H(+)
- TsaE, tRNA A37 threonylcarbamoyladenosine biosynthesis protein TsaE (COG0802): BXU06_RS10650 (WP_077299375.1, 160 aa)
- TcdA, tRNA A37 threonylcarbamoyladenosine dehydratase (COG1179): BXU06_RS13765 (WP_077300798.1, 262 aa)
- TrmB, tRNA G46 N7-methylase TrmB (COG0220; EC 2.1.1.33): BXU06_RS03370 (WP_077296823.1, 227 aa)
  guanosine(46) in tRNA + S-adenosyl-L-methionine = N(7)-methylguanosine(46) in tRNA + S-adenosyl-L-homocysteine
- TrmD, tRNA G37 N-methylase TrmD (COG0336; EC 2.1.1.228): BXU06_RS11875 (WP_077299788.1, 251 aa)
  guanosine(37) in tRNA + S-adenosyl-L-methionine = N(1)-methylguanosine(37) in tRNA + S-adenosyl-L-homocysteine + H(+)
- MnmA, tRNA U34 2-thiouridine synthase MnmA/TrmU, contains the PP-loop ATPase domain (COG0482; EC 2.8.1.13): BXU06_RS07210 (WP_077298194.1, 361 aa)
  S-sulfanyl-L-cysteinyl-[protein] + uridine(34) in tRNA + AH2 + ATP = 2-thiouridine(34) in tRNA + L-cysteinyl-[protein] + A + AMP + diphosphate + H(+)
- MnmC, tRNA U34 5-methylaminomethyl-2-thiouridine-forming methyltransferase MnmC (COG4121; EC 2.1.1.61): BXU06_RS04955 (WP_077302664.1, 663 aa)
  5-aminomethyl-2-thiouridine(34) in tRNA + S-adenosyl-L-methionine = 5-methylaminomethyl-2-thiouridine(34) in tRNA + S-adenosyl-L-homocysteine + H(+)
- MnmE, tRNA U34 5-carboxymethylaminomethyl modifying GTPase MnmE/TrmE (COG0486): BXU06_RS17120 (WP_077302496.1, 452 aa)
- MnmG, tRNA U34 5-carboxymethylaminomethyl modifying enzyme MnmG/GidA (COG0445): BXU06_RS14705 (WP_077301242.1, 633 aa)
- PcnB, tRNA nucleotidyltransferase/poly(A) polymerase (COG0617; EC 2.7.7.72): BXU06_RS07570 (WP_077302742.1, 406 aa), BXU06_RS08605 (WP_077298676.1, 449 aa), BXU06_RS16625 (WP_077302246.1, 291 aa)
  a tRNA precursor + 2 CTP + ATP = a tRNA with a 3' CCA end + 3 diphosphate
- QueA, S-adenosylmethionine:tRNA-ribosyltransferase-isomerase (queuine synthetase) (COG0809; EC 2.4.99.17): BXU06_RS12420 (WP_077300071.1, 342 aa)
  7-aminomethyl-7-carbaguanosine(34) in tRNA + S-adenosyl-L-methionine = epoxyqueuosine(34) in tRNA + adenine + L-methionine + 2 H(+)
- QueC, 7-cyano-7-deazaguanine synthase (queuosine biosynthesis) (COG0603; EC 6.3.4.20): BXU06_RS01985 (WP_253189501.1, 238 aa)
  7-carboxy-7-carbaguanine + NH4(+) + 2 ATP = 7-cyano-7-carbaguanine + 2 AMP + 2 diphosphate + 2 H(+)
- QueD, 6-pyruvoyl-tetrahydropterin synthase (COG0720; EC 4.1.2.50): BXU06_RS18440 (WP_305764634.1, 113 aa)
  7,8-dihydroneopterin 3'-triphosphate + H2O = 6-carboxy-5,6,7,8-tetrahydropterin + triphosphate + acetaldehyde + 2 H(+)
- QueE, 7-carboxy-7-deazaguanine synthase NrdG/QueE (COG0602; EC:4.3.99.3): BXU06_RS01975 (WP_077296318.1, 209 aa)
  6-carboxy-5,6,7,8-tetrahydropterin + H(+) = 7-carboxy-7-carbaguanine + NH4(+)
- QueFC, NADPH-dependent 7-cyano-7-deazaguanine reductase QueF, C-terminal domain (COG0780; EC 1.7.1.13): BXU06_RS01970 (WP_077302574.1, 143 aa)
  7-aminomethyl-7-carbaguanine + 2 NADP(+) = 7-cyano-7-carbaguanine + 2 NADPH + 3 H(+)
- QueG, Epoxyqueuosine reductase QueG (queuosine biosynthesis) (COG1600; EC 1.17.99.6): BXU06_RS10645 (WP_253189447.1, 322 aa)
  epoxyqueuosine(34) in tRNA + AH2 = queuosine(34) in tRNA + A + H2O
- SpoU, tRNA G18 (ribose-2'-O)-methylase SpoU (COG0566; EC 2.1.1.34): BXU06_RS05460 (WP_077297569.1, 259 aa), BXU06_RS10775 (WP_077299416.1, 248 aa)
  guanosine(18) in tRNA + S-adenosyl-L-methionine = 2'-O-methylguanosine(18) in tRNA + S-adenosyl-L-homocysteine + H(+)
- TadA, tRNA(Arg) A34 adenosine deaminase TadA (COG0590; EC 3.5.4.33): BXU06_RS10560 (WP_077299353.1, 255 aa)
  adenosine(34) in tRNA + H2O + H(+) = inosine(34) in tRNA + NH4(+)
- RluF, tRNA(Tyr)-35 pseudouridylate synthase RluF (COG1187): BXU06_RS11920 (WP_077302853.1, 216 aa), BXU06_RS13635 (WP_077300730.1, 246 aa), BXU06_RS16390 (WP_077302109.1, 240 aa), BXU06_RS18550 (WP_150125179.1, 615 aa)
- Tgt, Queuine/archaeosine tRNA-ribosyltransferase (COG0343; EC 2.4.2.29): BXU06_RS04275 (WP_077297149.1, 371 aa)
  7-aminomethyl-7-carbaguanine + guanosine(34) in tRNA = 7-aminomethyl-7-carbaguanosine(34) in tRNA + guanine
- TilS, tRNA(Ile)-lysidine synthase TilS/MesJ or tRNA-C32 2-thiocytidine synthase TtcA (COG0037; EC 6.3.4.19;EC 2.8.1.-): BXU06_RS09105 (WP_171982174.1, 444 aa), BXU06_RS11575 (WP_077299691.1, 322 aa)
  cytidine(34) in tRNA(Ile2) + L-lysine + ATP = lysidine(34) in tRNA(Ile2) + AMP + diphosphate + H(+)
- Trm4, tRNA-C34 or C48 C5-methylase Trm4/Trm9 (COG0144; EC:2.1.1.229;EC 2.1.1.-): BXU06_RS00100 (WP_077295929.1, 416 aa), BXU06_RS06710 (WP_077298012.1, 421 aa), BXU06_RS08285 (WP_077298569.1, 317 aa)
  5-(carboxymethyl)uridine(34) in tRNA + S-adenosyl-L-methionine = 5-(2-methoxy-2-oxoethyl)uridine(34) in tRNA + S-adenosyl-L-homocysteine
- Trm7, tRNA-C32/G34 (ribose-2'-O)-methylase Trm7 (COG0293; EC 2.1.1.205): BXU06_RS11280 (WP_077299595.1, 205 aa)
  cytidine(32)/guanosine(34) in tRNA + 2 S-adenosyl-L-methionine = 2'-O-methylcytidine(32)/2'-O-methylguanosine(34) in tRNA + 2 S-adenosyl-L-homocysteine + 2 H(+)
- TrmA, tRNA/tmRNA/rRNA uracil-C5-methylase, TrmA/RlmC/RlmD family (COG2265; EC 2.1.1.35;EC 2.1.1.189;EC 2.1.1.190): BXU06_RS05845 (WP_077297706.1, 510 aa)
  uridine(54) in tRNA + S-adenosyl-L-methionine = 5-methyluridine(54) in tRNA + S-adenosyl-L-homocysteine + H(+); uridine(747) in 23S rRNA + S-adenosyl-L-methionine = 5-methyluridine(747) in 23S rRNA + S-adenosyl-L-homocysteine + H(+); uridine(1939) in 23S rRNA + S-adenosyl-L-methionine = 5-methyluridine(1939) in 23S rRNA + S-adenosyl-L-homocysteine + H(+)
- TrmJ, tRNA-C32,U32 (ribose-2'-O)-methylase TrmJ or a related methyltransferase (COG0565; EC 2.1.1.200): BXU06_RS05080 (WP_077297431.1, 252 aa)
  (1) cytidine(32) in tRNA + S-adenosyl-L-methionine = 2'-O-methylcytidine(32) in tRNA + S-adenosyl-L-homocysteine + H(+). (2) uridine(32) in tRNA + S-adenosyl-L-methionine = 2'-O-methyluridine(32) in tRNA + S-adenosyl-L-homocysteine + H(+)
- Dcm, tRNA-C38 C5-methylase DNMT2/TRDMT1 (COG0270; EC 2.1.1.204): BXU06_RS03895 (WP_077297012.1, 371 aa), BXU06_RS10300 (WP_077302810.1, 381 aa), BXU06_RS12475 (WP_077300101.1, 436 aa)
  cytidine(38) in tRNA + S-adenosyl-L-methionine = 5-methylcytidine(38) in tRNA + S-adenosyl-L-homocysteine + H(+)
- CmoB, tRNA-U34 carboxymethyltransferase CmoB (COG0500; EC 2.5.1.-): BXU06_RS04110 (WP_077297087.1, 234 aa), BXU06_RS16450 (WP_077302139.1, 228 aa)
- CmoM, tRNA-U34 5-carboxymethoxyuridine methylase CmoM (COG2227; EC:2.1.1.-): BXU06_RS07430 (WP_077298275.1, 232 aa), BXU06_RS09750 (WP_077299055.1, 410 aa), BXU06_RS14485 (WP_216352492.1, 335 aa), BXU06_RS17920 (WP_216352491.1, 260 aa)
- TapT, tRNA-U47 aminocarboxypropyltransferase TapT (COG1187; EC:2.5.1.25): BXU06_RS11920 (WP_077302853.1, 216 aa), BXU06_RS13635 (WP_077300730.1, 246 aa), BXU06_RS16390 (WP_077302109.1, 240 aa), BXU06_RS18550 (WP_150125179.1, 615 aa)
  a uridine in tRNA + S-adenosyl-L-methionine = a 3-[(3S)-3-amino-3-carboxypropyl]uridine in tRNA + S-methyl-5'-thioadenosine + H(+)
- TrmL, tRNA(Leu) C34 or U34 (ribose-2'-O)-methylase TrmL, contains SPOUT domain (COG0219; EC 2.1.1.207): BXU06_RS16485 (WP_077302158.1, 154 aa)
  (1) cytidine(34) in tRNA + S-adenosyl-L-methionine = 2'-O-methylcytidine(34) in tRNA + S-adenosyl-L-homocysteine + H(+). (2) 5-carboxymethylaminomethyluridine(34) in tRNA(Leu) + S-adenosyl-L-methionine = 5-carboxymethylaminomethyl-2'-O-methyluridine(34) in tRNA(Leu) + S-adenosyl-L-homocysteine + H(+)
- TrmN6, tRNA1(Val) A37 N6-methylase TrmN6 (COG4123; EC 2.1.1.223): BXU06_RS05470 (WP_077297573.1, 243 aa)
  adenosine(37) in tRNA1(Val) + S-adenosyl-L-methionine = N(6)-methyladenosine(37) in tRNA1(Val) + S-adenosyl-L-homocysteine + H(+)
- TrmO, tRNA (Thr-GGU) A37 N6-methylase (COG1720; EC 2.1.1.-): BXU06_RS14745 (WP_077301259.1, 242 aa)
- TrmR, tRNA 5-hydroxyU34 O-methylase TrmR/YrrM (COG4122; EC 2.1.1.-): BXU06_RS06530 (WP_077297951.1, 195 aa), BXU06_RS14470 (WP_077301128.1, 278 aa)
- Trm14, tRNA-G6 N2-methylase Trm14 (COG0116; EC 2.1.1.256): BXU06_RS04545 (WP_077297238.1, 382 aa)
  guanosine(6) in tRNA + S-adenosyl-L-methionine = N(2)-methylguanosine(6) in tRNA + S-adenosyl-L-homocysteine + H(+)
- TruA, tRNA-U38,U39,U40 pseudouridine synthase TruA (COG0101; EC 5.4.99.12): BXU06_RS05550 (WP_077297603.1, 263 aa)
  uridine(38/39/40) in tRNA = pseudouridine(38/39/40) in tRNA
- TruB, tRNA-U55 pseudouridine synthase TruB (COG0130; EC 5.4.99.25): BXU06_RS05445 (WP_077297563.1, 306 aa)
  uridine(55) in tRNA = pseudouridine(55) in tRNA
Not found in this genome: MiaE (COG4445), Bud32 (COG3642), Pcc1 (COG2892), Trm11 (COG1041), CCA1 (COG1746), Cgi121 (COG1617), Gcd14 (COG2519), Pus10 (COG1258), SEN2 (COG1676), SelU (COG2603), Tan1 (COG1818), Thg1 (COG4021), TiaS (COG1571), TmcA (COG1444), TmcAL (COG1323), Trl1 (COG5324), Trm5 (COG2520), TrmFO (COG1206), TrmK (COG2384), TrmY (COG1901), Trm1 (COG1867), Trm10 (COG2419), TruD (COG0585), Tyw1 (COG0731), Tyw3 (COG1590),  (COG2117)
